7,8-dihydroneopterin triphosphate biosynthesis in Glutamicibacter creatinolyticus

Class: Cofactor biosynthesis. Proteins placed by automatic annotation (unreviewed entries).

Sub-pathway: 7,8-dihydroneopterin triphosphate from GTP
Step 1 of 1: GTP cyclohydrolase I (EC 3.5.4.16). Genes: folE (GcLGCM259_0085, A0A5B7WPD2)
  GTP + H2O = 7,8-dihydroneopterin 3'-triphosphate + formate + H(+) [RHEA:17473]
